Pathway: Folate biosynthesis - Nematolebias whitei (Rio pearlfish)
KEGG pathway nwh00790
Organism: Nematolebias whitei (Rio pearlfish) (Eukaryotes > Animals > Fishes > other Teleostei)
Genes are placed on KEGG's reference pathway by orthology. The organism may not use every step.
Class: Metabolism > Metabolism of cofactors and vitamins

[Tetrahydrobiopterin biosynthesis, GTP => BH4 (module M00842, complete in this genome)]
(1) GTP => Formamidopyrimidine nucleoside triphosphate. GTP + H2O <=> Formamidopyrimidine nucleoside triphosphate (R00428, EC 3.5.4.16). Catalysed by GTP cyclohydrolase IA: gch2 (119423731), gch1 (119430263).
(2) Formamidopyrimidine nucleoside triphosphate => 2,5-Diaminopyrimidine nucleoside triphosphate. Formamidopyrimidine nucleoside triphosphate + H2O <=> 2,5-Diaminopyrimidine nucleoside triphosphate + Formate (R05046, EC 3.5.4.16). Catalysed by GTP cyclohydrolase IA: gch2, gch1.
(3) 2,5-Diaminopyrimidine nucleoside triphosphate <=> 2,5-Diamino-6-(5'-triphosphoryl-3',4'-trihydroxy-2'-oxopentyl)-amino-4-oxopyrimidine (R05048, EC 3.5.4.16). Catalysed by GTP cyclohydrolase IA: gch2, gch1.
(4) 2,5-Diamino-6-(5'-triphosphoryl-3',4'-trihydroxy-2'-oxopentyl)-amino-4-oxopyrimidine => 7,8-Dihydroneopterin 3'-triphosphate. 7,8-Dihydroneopterin 3'-triphosphate + H2O <=> 2,5-Diamino-6-(5'-triphosphoryl-3',4'-trihydroxy-2'-oxopentyl)-amino-4-oxopyrimidine (R04639, EC 3.5.4.16). Catalysed by GTP cyclohydrolase IA: gch2, gch1.
(5) 7,8-Dihydroneopterin 3'-triphosphate => 6-Pyruvoyltetrahydropterin. 7,8-Dihydroneopterin 3'-triphosphate <=> 6-Pyruvoyltetrahydropterin + Triphosphate (R04286, EC 4.2.3.12). Catalysed by 6-pyruvoyltetrahydropterin/6-carboxytetrahydropterin synthase: pts (119423339).
(6) 6-Pyruvoyltetrahydropterin => Tetrahydrobiopterin. Tetrahydrobiopterin + 2 NADP+ <=> 6-Pyruvoyltetrahydropterin + 2 NADPH + 2 H+ (R08208, EC 1.1.1.153). Catalysed by sepiapterin reductase: spra (119424962).

[Molybdenum cofactor biosynthesis, GTP => molybdenum cofactor (module M00880, complete in this genome)]
(1) GTP => (8S)-3',8-Cyclo-7,8-dihydroguanosine 5'-triphosphate. GTP + S-Adenosyl-L-methionine + Reduced acceptor <=> (8S)-3',8-Cyclo-7,8-dihydroguanosine 5'-triphosphate + 5'-Deoxyadenosine + L-Methionine + Acceptor (R09394, EC 4.1.99.22). Catalysed by GTP 3',8-cyclase / cyclic pyranopterin monophosphate synthase: 119427492, 119427493.
(2) (8S)-3',8-Cyclo-7,8-dihydroguanosine 5'-triphosphate => Precursor Z. (8S)-3',8-Cyclo-7,8-dihydroguanosine 5'-triphosphate + H2O <=> Precursor Z + Diphosphate (R11372, EC 4.6.1.17). Catalysed by GTP 3',8-cyclase / cyclic pyranopterin monophosphate synthase: 119427492, 119427493.
(3) Precursor Z => Molybdopterin. Precursor Z + 2 Thiocarboxy-[sulfur-carrier protein] <=> Molybdopterin + 2 Sulfur-carrier protein (R09395, EC 2.8.1.12). Catalysed by molybdopterin synthase catalytic subunit: 119424366.
(4) Molybdopterin => Adenylated molybdopterin. ATP + Molybdopterin <=> Diphosphate + Adenylated molybdopterin (R09726, EC 2.7.7.75). Catalysed by gephyrin: gphnb (119418587), gphna (119427355).
(5) Adenylated molybdopterin => Molybdoenzyme molybdenum cofactor. Adenylated molybdopterin + Molybdate <=> Molybdoenzyme molybdenum cofactor + AMP + H2O (R09735, EC 2.10.1.1). Catalysed by gephyrin: gphnb, gphna.

[Tetrahydrofolate biosynthesis, GTP => THF (module M00126, partly present)]
(1) GTP => Formamidopyrimidine nucleoside triphosphate. Reaction R00428 (gch2, gch1), as in step 1 of module M00842.
(2) Formamidopyrimidine nucleoside triphosphate => 2,5-Diaminopyrimidine nucleoside triphosphate. Reaction R05046 (gch2, gch1), as in step 2 of module M00842.
(3) 2,5-Diaminopyrimidine nucleoside triphosphate => 2,5-Diamino-6-(5'-triphosphoryl-3',4'-trihydroxy-2'-oxopentyl)-amino-4-oxopyrimidine. Reaction R05048 (gch2, gch1), as in step 3 of module M00842.
(4) 2,5-Diamino-6-(5'-triphosphoryl-3',4'-trihydroxy-2'-oxopentyl)-amino-4-oxopyrimidine => 7,8-Dihydroneopterin 3'-triphosphate. Reaction R04639 (gch2, gch1), as in step 4 of module M00842.
(5) 7,8-Dihydroneopterin 3'-triphosphate => Dihydroneopterin phosphate. Reaction R04638. No gene is listed for this step.
(6) Dihydroneopterin phosphate => 7,8-Dihydroneopterin. Reaction R04621. No gene is listed for this step.
Alternative to steps 5-6: 7,8-Dihydroneopterin 3'-triphosphate => 7,8-Dihydroneopterin. 7,8-Dihydroneopterin 3'-triphosphate + 3 H2O <=> 7,8-Dihydroneopterin + 3 Orthophosphate (R04620, EC 3.1.3.1). Catalysed by alkaline phosphatase: alpi.2 (119407750), alpi.1 (119407751), alp3 (119411080), alpl (119411669).
(7) 7,8-Dihydroneopterin => 6-(Hydroxymethyl)-7,8-dihydropterin. Reaction R03504. No gene is listed for this step.
(8) 6-(Hydroxymethyl)-7,8-dihydropterin => 6-Hydroxymethyl-7,8-dihydropterin diphosphate. Reaction R03503. No gene is listed for this step.
(9) From the product of step 7: 6-(Hydroxymethyl)-7,8-dihydropterin => Dihydropteroate. Reaction R03066. No gene is listed for this step.
(10) From the product of step 8: 6-Hydroxymethyl-7,8-dihydropterin diphosphate => Dihydropteroate. Reaction R03067. No gene is listed for this step.
(11) Dihydropteroate => Dihydrofolate. ATP + Dihydropteroate + L-Glutamate <=> ADP + Orthophosphate + Dihydrofolate (R02237, EC 6.3.2.17). Catalysed by folylpolyglutamate synthase: fpgs (119424925).
(12) Dihydrofolate <=> Tetrahydrofolate. Tetrahydrofolate + NAD+ <=> Dihydrofolate + NADH + H+ (R00936, EC 1.5.1.3). Catalysed by dihydrofolate reductase: dhfr (119413576), zgc:153031 (119416230). Alternatively: Tetrahydrofolate + NADP+ <=> Dihydrofolate + NADPH + H+ (R00939, EC 1.5.1.3). Catalysed by dihydrofolate reductase: dhfr, zgc:153031.

[Further reactions]
7,8-Dihydroneopterin 3'-triphosphate => 6-Carboxy-5,6,7,8-tetrahydropterin. 7,8-Dihydroneopterin 3'-triphosphate + H2O <=> 6-Carboxy-5,6,7,8-tetrahydropterin + Acetaldehyde + Triphosphate (R09959, EC 4.1.2.50). Catalysed by 6-pyruvoyltetrahydropterin/6-carboxytetrahydropterin synthase: pts.
Dihydrofolate <=> Folate. Dihydrofolate + NAD+ <=> Folate + NADH + H+ (R02235, EC 1.5.1.3). Catalysed by dihydrofolate reductase: dhfr, zgc:153031.
Folate => Tetrahydrofolate. Tetrahydrofolate + 2 NAD+ <=> Folate + 2 NADH + 2 H+ (R00937, EC 1.5.1.3). Catalysed by dihydrofolate reductase: dhfr, zgc:153031.
Tetrahydrofolate <=> THF-L-glutamate. ATP + Tetrahydrofolate + L-Glutamate <=> ADP + Orthophosphate + THF-L-glutamate (R00942, EC 6.3.2.17). Catalysed by folylpolyglutamate synthase: fpgs.
Folate => Tetrahydrofolate. Tetrahydrofolate + 2 NADP+ <=> Folate + 2 NADPH + 2 H+ (R00940, EC 1.5.1.3). Catalysed by dihydrofolate reductase: dhfr, zgc:153031.
Dihydrofolate <=> Folate. Dihydrofolate + NADP+ <=> Folate + NADPH + H+ (R02236, EC 1.5.1.3). Catalysed by dihydrofolate reductase: dhfr, zgc:153031.
6-Pyruvoyltetrahydropterin => 6-Lactoyl-5,6,7,8-tetrahydropterin. 6-Lactoyl-5,6,7,8-tetrahydropterin + NADP+ <=> 6-Pyruvoyltetrahydropterin + NADPH + H+ (R04285, EC 1.1.1.184, 1.1.1.21). Catalysed by aldehyde reductase: 119428179; carbonyl reductase 1: cbr1 (119420158).
6-Lactoyl-5,6,7,8-tetrahydropterin => Tetrahydrobiopterin. Tetrahydrobiopterin + NADP+ <=> 6-Lactoyl-5,6,7,8-tetrahydropterin + NADPH + H+ (R01813, EC 1.1.1.153). Catalysed by sepiapterin reductase: spra.
Tetrahydrobiopterin => 4a-Hydroxytetrahydrobiopterin. L-Phenylalanine + Tetrahydrobiopterin + Oxygen <=> L-Tyrosine + 4a-Hydroxytetrahydrobiopterin (R07211, EC 1.14.16.1). Catalysed by phenylalanine-4-hydroxylase: 119428117.
4a-Hydroxytetrahydrobiopterin => Dihydrobiopterin. 4a-Hydroxytetrahydrobiopterin <=> Dihydrobiopterin + H2O (R04734, EC 4.2.1.96). Catalysed by 4a-hydroxytetrahydrobiopterin dehydratase: pcbd1 (119410913), 119419910.
Dihydrobiopterin <=> Tetrahydrobiopterin. Dihydrobiopterin + NADH + H+ <=> Tetrahydrobiopterin + NAD+ (R01793, EC 1.5.1.34). Catalysed by dihydropteridine reductase: qdpra (119408753).
Tetrahydrobiopterin => 4a-Hydroxytetrahydrobiopterin. L-Tyrosine + Tetrahydrobiopterin + Oxygen <=> 3,4-Dihydroxy-L-phenylalanine + 4a-Hydroxytetrahydrobiopterin (R07212, EC 1.14.16.2). Catalysed by tyrosine 3-monooxygenase: th (119415586).
Tetrahydrobiopterin => 4a-Hydroxytetrahydrobiopterin. L-Tryptophan + Tetrahydrobiopterin + Oxygen <=> 5-Hydroxy-L-tryptophan + 4a-Hydroxytetrahydrobiopterin (R07213, EC 1.14.16.4). Catalysed by tryptophan 5-monooxygenase: tph1a (119415797), tph2 (119416121), 119423870.
Dihydrobiopterin <=> Tetrahydrobiopterin. Dihydrobiopterin + NADPH + H+ <=> Tetrahydrobiopterin + NADP+ (R01794, EC 1.5.1.34). Catalysed by dihydropteridine reductase: qdpra.
7,8-Dihydrobiopterin => Tetrahydrobiopterin. Tetrahydrobiopterin + NADP+ <=> 7,8-Dihydrobiopterin + NADPH + H+ (R11765, EC 1.5.1.3). Catalysed by dihydrofolate reductase: dhfr, zgc:153031.
Sepiapterin => 7,8-Dihydrobiopterin. 7,8-Dihydrobiopterin + NADP+ <=> Sepiapterin + NADPH + H+ (R02975, EC 1.1.1.153, 1.1.1.184). Catalysed by sepiapterin reductase: spra; carbonyl reductase 1: cbr1.
6-Pyruvoyltetrahydropterin => 6-(1'-Hydroxy-2'-oxopropyl)-tetrahydropterin. 6-(1'-Hydroxy-2'-oxopropyl)-tetrahydropterin + NADP+ <=> 6-Pyruvoyltetrahydropterin + NADPH + H+ (R11763, EC 1.1.1.153). Catalysed by sepiapterin reductase: spra.
6-(1'-Hydroxy-2'-oxopropyl)-tetrahydropterin => Tetrahydrobiopterin. Tetrahydrobiopterin + NADP+ <=> 6-(1'-Hydroxy-2'-oxopropyl)-tetrahydropterin + NADPH + H+ (R11764, EC 1.1.1.21). Catalysed by aldehyde reductase: 119428179.
Molybdoenzyme molybdenum cofactor => Thio-molybdenum cofactor. Molybdoenzyme molybdenum cofactor + L-Cysteine + Reduced acceptor + H+ <=> Thio-molybdenum cofactor + L-Alanine + H2O + Acceptor (R11583, EC 2.8.1.9). Catalysed by molybdenum cofactor sulfurtransferase: mocos (119410849).
THF-polyglutamate <=> THF-polyglutamate. ATP + THF-polyglutamate(n) + L-Glutamate <=> ADP + Orthophosphate + THF-polyglutamate(n+1) (R04241, EC 6.3.2.17). Catalysed by folylpolyglutamate synthase: fpgs.
THF-polyglutamate => Tetrahydrofolate. THF-polyglutamate + (n-1) H2O <=> Tetrahydrofolate + (n-1) L-Glutamate (R04242, EC 3.4.19.9). Catalysed by gamma-glutamyl hydrolase: zgc:171566 (119412899), gghl (119413036), ggh (119426899).

[Modules complete in this genome]
Tetrahydrobiopterin biosynthesis, GTP => BH4 (M00842)
Molybdenum cofactor biosynthesis, GTP => molybdenum cofactor (M00880)
